Carubv10008958m.g targets
Capsella rubella, PlantRegMap

Method: promoter motif matches that lie in conserved elements or pass the FunTFBS conservation filter

Targets with a functional binding site (FunTFBS) (59):
Carubv10002340m.g, Carubv10002406m.g, Carubv10002964m.g, Carubv10003148m.g, Carubv10004251m.g, Carubv10004367m.g, Carubv10004412m.g, Carubv10005623m.g, Carubv10005696m.g, Carubv10005985m.g, Carubv10006050m.g, Carubv10006528m.g, Carubv10007208m.g, Carubv10008107m.g, Carubv10008729m.g, Carubv10008805m.g, Carubv10008878m.g, Carubv10009026m.g, Carubv10010150m.g, Carubv10010769m.g, Carubv10011306m.g, Carubv10011408m.g, Carubv10011569m.g, Carubv10011845m.g, Carubv10012522m.g,
Carubv10013246m.g, Carubv10013298m.g, Carubv10013300m.g, Carubv10013564m.g, Carubv10014305m.g, Carubv10014644m.g, Carubv10016379m.g, Carubv10016564m.g, Carubv10017700m.g, Carubv10017817m.g, Carubv10017931m.g, Carubv10017997m.g, Carubv10018380m.g, Carubv10019446m.g, Carubv10019713m.g, Carubv10020195m.g, Carubv10020476m.g, Carubv10021493m.g, Carubv10021852m.g, Carubv10022049m.g, Carubv10022389m.g, Carubv10022796m.g, Carubv10023215m.g, Carubv10023344m.g, Carubv10023912m.g,
Carubv10024131m.g, Carubv10024214m.g, Carubv10025241m.g, Carubv10026016m.g, Carubv10026324m.g, Carubv10027188m.g, Carubv10027659m.g, Carubv10027759m.g, Carubv10028379m.g

Targets with a motif in a conserved element (223):
Carubv10000231m.g, Carubv10000294m.g, Carubv10000408m.g, Carubv10000448m.g, Carubv10000455m.g, Carubv10000712m.g, Carubv10000774m.g, Carubv10000793m.g, Carubv10000881m.g, Carubv10000893m.g, Carubv10001082m.g, Carubv10001124m.g, Carubv10001175m.g, Carubv10001317m.g, Carubv10001354m.g, Carubv10001370m.g, Carubv10001507m.g, Carubv10001626m.g, Carubv10001724m.g, Carubv10001736m.g, Carubv10001808m.g, Carubv10001881m.g, Carubv10001885m.g, Carubv10001907m.g, Carubv10002087m.g,
Carubv10002128m.g, Carubv10002377m.g, Carubv10002556m.g, Carubv10002631m.g, Carubv10002704m.g, Carubv10003198m.g, Carubv10003235m.g, Carubv10003305m.g, Carubv10004333m.g, Carubv10004441m.g, Carubv10004602m.g, Carubv10004827m.g, Carubv10004841m.g, Carubv10004894m.g, Carubv10004998m.g, Carubv10005023m.g, Carubv10005335m.g, Carubv10005369m.g, Carubv10005505m.g, Carubv10005571m.g, Carubv10005634m.g, Carubv10005831m.g, Carubv10005881m.g, Carubv10006011m.g, Carubv10006128m.g,
Carubv10006570m.g, Carubv10006612m.g, Carubv10006623m.g, Carubv10006631m.g, Carubv10006665m.g, Carubv10006774m.g, Carubv10006880m.g, Carubv10006960m.g, Carubv10006968m.g, Carubv10007142m.g, Carubv10007224m.g, Carubv10007338m.g, Carubv10007360m.g, Carubv10007363m.g, Carubv10007383m.g, Carubv10007594m.g, Carubv10007649m.g, Carubv10007650m.g, Carubv10008098m.g, Carubv10008157m.g, Carubv10008360m.g, Carubv10008406m.g, Carubv10008440m.g, Carubv10008567m.g, Carubv10009043m.g,
Carubv10009355m.g, Carubv10009605m.g, Carubv10009744m.g, Carubv10009773m.g, Carubv10009797m.g, Carubv10009813m.g, Carubv10009926m.g, Carubv10009958m.g, Carubv10009978m.g, Carubv10010013m.g, Carubv10010035m.g, Carubv10010057m.g, Carubv10010096m.g, Carubv10010472m.g, Carubv10010543m.g, Carubv10010707m.g, Carubv10010762m.g, Carubv10010840m.g, Carubv10010903m.g, Carubv10011091m.g, Carubv10011251m.g, Carubv10011469m.g, Carubv10011506m.g, Carubv10011559m.g, Carubv10011623m.g,
Carubv10011637m.g, Carubv10011736m.g, Carubv10012234m.g, Carubv10012368m.g, Carubv10012377m.g, Carubv10012440m.g, Carubv10012467m.g, Carubv10012484m.g, Carubv10012601m.g, Carubv10012659m.g, Carubv10013050m.g, Carubv10013058m.g, Carubv10013182m.g, Carubv10013276m.g, Carubv10013435m.g, Carubv10013546m.g, Carubv10013611m.g, Carubv10013694m.g, Carubv10013696m.g, Carubv10014000m.g, Carubv10014066m.g, Carubv10014098m.g, Carubv10014230m.g, Carubv10014318m.g, Carubv10014403m.g,
Carubv10014621m.g, Carubv10014962m.g, Carubv10015351m.g, Carubv10015507m.g, Carubv10015772m.g, Carubv10015889m.g, Carubv10015953m.g, Carubv10016078m.g, Carubv10016399m.g, Carubv10016669m.g, Carubv10017143m.g, Carubv10017168m.g, Carubv10017234m.g, Carubv10017267m.g, Carubv10017293m.g, Carubv10017394m.g, Carubv10017450m.g, Carubv10017455m.g, Carubv10017541m.g, Carubv10017630m.g, Carubv10018072m.g, Carubv10018137m.g, Carubv10018391m.g, Carubv10018450m.g, Carubv10018519m.g,
Carubv10018527m.g, Carubv10018614m.g, Carubv10018954m.g, Carubv10019141m.g, Carubv10019396m.g, Carubv10019481m.g, Carubv10019496m.g, Carubv10019622m.g, Carubv10019965m.g, Carubv10019967m.g, Carubv10020014m.g, Carubv10020087m.g, Carubv10020091m.g, Carubv10020129m.g, Carubv10020187m.g, Carubv10020361m.g, Carubv10020426m.g, Carubv10020435m.g, Carubv10020728m.g, Carubv10020731m.g, Carubv10020776m.g, Carubv10020863m.g, Carubv10020897m.g, Carubv10020917m.g, Carubv10021063m.g,
Carubv10021146m.g, Carubv10021167m.g, Carubv10021403m.g, Carubv10021706m.g, Carubv10021745m.g, Carubv10022269m.g, Carubv10022400m.g, Carubv10022648m.g, Carubv10022655m.g, Carubv10022838m.g, Carubv10022996m.g, Carubv10023156m.g, Carubv10023596m.g, Carubv10023717m.g, Carubv10023743m.g, Carubv10023968m.g, Carubv10024277m.g, Carubv10024374m.g, Carubv10024519m.g, Carubv10025161m.g, Carubv10025195m.g, Carubv10025225m.g, Carubv10025229m.g, Carubv10025233m.g, Carubv10025463m.g,
Carubv10025480m.g, Carubv10025485m.g, Carubv10025508m.g, Carubv10025535m.g, Carubv10025805m.g, Carubv10025819m.g, Carubv10025940m.g, Carubv10026050m.g, Carubv10026281m.g, Carubv10026295m.g, Carubv10026578m.g, Carubv10026585m.g, Carubv10026594m.g, Carubv10026625m.g, Carubv10026646m.g, Carubv10026674m.g, Carubv10026960m.g, Carubv10027007m.g, Carubv10027860m.g, Carubv10028053m.g, Carubv10028457m.g, Carubv10028677m.g, Carubv10028679m.g
